# Lipoic acid metabolism - Tistrella mobilis
KEGG pathway tmo00785
Organism: Tistrella mobilis (Prokaryotes > Bacteria > Alphaproteobacteria > Tistrella)
Projected from a reference pathway through KEGG orthologs, so not all of it need apply to this organism.
Class: Metabolism > Metabolism of cofactors and vitamins

Pyruvate oxidation, pyruvate => acetyl-CoA (module M00307, complete in this genome)
Step 1: Pyruvate + Thiamin diphosphate => 2-(alpha-Hydroxyethyl)thiamine diphosphate. Pyruvate + Thiamin diphosphate <=> 2-(alpha-Hydroxyethyl)thiamine diphosphate + CO2 (R00014, EC 1.2.4.1). Catalysed by pyruvate dehydrogenase E1 component subunit alpha: pdhA (TMO_1717); pyruvate dehydrogenase E1 component subunit beta: pdhB (TMO_1716); pyruvate dehydrogenase E1 component: aceE (TMO_b0341).
Step 2: 2-(alpha-Hydroxyethyl)thiamine diphosphate + Enzyme N6-(lipoyl)lysine <=> [Dihydrolipoyllysine-residue acetyltransferase] S-acetyldihydrolipoyllysine + Thiamin diphosphate (R03270, EC 1.2.4.1). Catalysed by pyruvate dehydrogenase E1 component subunit alpha: pdhA; pyruvate dehydrogenase E1 component subunit beta: pdhB; pyruvate dehydrogenase E1 component: aceE.
Step 3: [Dihydrolipoyllysine-residue acetyltransferase] S-acetyldihydrolipoyllysine => Acetyl-CoA + Enzyme N6-(dihydrolipoyl)lysine. Acetyl-CoA + Enzyme N6-(dihydrolipoyl)lysine <=> CoA + [Dihydrolipoyllysine-residue acetyltransferase] S-acetyldihydrolipoyllysine (R02569, EC 2.3.1.12). Catalysed by pyruvate dehydrogenase E2 component (dihydrolipoyllysine-residue acetyltransferase): TMO_1715, acoC (TMO_c0853).
  Alternative to steps 1-3: Pyruvate => Acetyl-CoA. Pyruvate + CoA + NAD+ <=> Acetyl-CoA + CO2 + NADH + H+ (R00209, EC 1.2.1.104). Catalysed by pyruvate dehydrogenase E1 component subunit alpha: pdhA; pyruvate dehydrogenase E1 component subunit beta: pdhB; pyruvate dehydrogenase E1 component: aceE; dihydrolipoyl dehydrogenase: TMO_1714, TMO_3004, lpdV (TMO_b0193); pyruvate dehydrogenase E2 component (dihydrolipoyllysine-residue acetyltransferase): TMO_1715, acoC.
Step 4: Enzyme N6-(dihydrolipoyl)lysine <=> Enzyme N6-(lipoyl)lysine. Enzyme N6-(dihydrolipoyl)lysine + NAD+ <=> Enzyme N6-(lipoyl)lysine + NADH + H+ (R07618, EC 1.8.1.4). Catalysed by dihydrolipoyl dehydrogenase: TMO_1714, TMO_3004, lpdV.

Lipoic acid biosynthesis, plants and bacteria, octanoyl-ACP => dihydrolipoyl-E2/H (module M00881, complete in this genome)
Step 1: Octanoyl-[acp] => [Lipoyl-carrier protein E2]-N6-octanoyl-L-lysine. Octanoyl-[acp] + Lipoyl-carrier protein E2 <=> [Lipoyl-carrier protein E2]-N6-octanoyl-L-lysine + Acyl-carrier protein (R12427, EC 2.3.1.181). Catalysed by lipoyl(octanoyl) transferase: lipB (TMO_2593).
Step 2: [Lipoyl-carrier protein E2]-N6-octanoyl-L-lysine => Enzyme N6-(dihydrolipoyl)lysine. [Lipoyl-carrier protein E2]-N6-octanoyl-L-lysine + [Fe-S] cluster scaffold protein carrying a [4Fe-4S]2+ cluster + 2 S-Adenosyl-L-methionine + 2 Reduced [2Fe-2S] ferredoxin + 8 H+ <=> Enzyme N6-(dihydrolipoyl)lysine + [Fe-S] cluster scaffold protein + 2 Hydrogen sulfide + 4 Fe2+ + 2 L-Methionine + 2 5'-Deoxyadenosine + 2 Oxidized [2Fe-2S] ferredoxin (R12423, EC 2.8.1.8). Catalysed by lipoyl synthase: lipA (TMO_1713).
Step 3: From the substrate of step 1: Octanoyl-[acp] => [Glycine cleavage system H]-N6-octanoyl-L-lysine. Octanoyl-[acp] + Glycine cleavage system H <=> [Glycine cleavage system H]-N6-octanoyl-L-lysine + Acyl-carrier protein (R12428, EC 2.3.1.181). Catalysed by lipoyl(octanoyl) transferase: lipB.
Step 4: [Glycine cleavage system H]-N6-octanoyl-L-lysine => Dihydrolipoylprotein. [Glycine cleavage system H]-N6-octanoyl-L-lysine + [Fe-S] cluster scaffold protein carrying a [4Fe-4S]2+ cluster + 2 S-Adenosyl-L-methionine + 2 Reduced [2Fe-2S] ferredoxin + 8 H+ <=> Dihydrolipoylprotein + [Fe-S] cluster scaffold protein + 2 Hydrogen sulfide + 4 Fe2+ + 2 L-Methionine + 2 5'-Deoxyadenosine + 2 Oxidized [2Fe-2S] ferredoxin (R12424, EC 2.8.1.8). Catalysed by lipoyl synthase: lipA.

Glycine cleavage system (module M00621, complete in this genome)
Step 1: Glycine + Lipoylprotein <=> [Protein]-S8-aminomethyldihydrolipoyllysine + CO2 (R03425, EC 1.4.4.2). Catalysed by glycine cleavage system P protein (glycine dehydrogenase) subunit 1: TMO_2788; glycine cleavage system P protein (glycine dehydrogenase) subunit 2: TMO_2787.
Step 2: [Protein]-S8-aminomethyldihydrolipoyllysine + Tetrahydrofolate <=> Dihydrolipoylprotein + 5,10-Methylenetetrahydrofolate + Ammonia (R04125, EC 2.1.2.10). Catalysed by glycine cleavage system T protein (aminomethyltransferase): gcvT (TMO_2790).
Step 3: Dihydrolipoylprotein <=> Lipoylprotein. Dihydrolipoylprotein + NAD+ <=> Lipoylprotein + NADH + H+ (R03815, EC 1.8.1.4). Catalysed by dihydrolipoyl dehydrogenase: TMO_1714, TMO_3004, lpdV.
Step 4: From the substrate of step 2: Glycine + Tetrahydrofolate => Ammonia + 5,10-Methylenetetrahydrofolate. Glycine + Tetrahydrofolate + NAD+ <=> 5,10-Methylenetetrahydrofolate + Ammonia + CO2 + NADH + H+ (R01221, EC 1.4.1.27). Catalysed by glycine cleavage system P protein (glycine dehydrogenase) subunit 1: TMO_2788; glycine cleavage system P protein (glycine dehydrogenase) subunit 2: TMO_2787; dihydrolipoyl dehydrogenase: TMO_1714, TMO_3004, lpdV; glycine cleavage system T protein (aminomethyltransferase): gcvT; glycine cleavage system H protein: gcvH (TMO_2789).

Further reactions
  Links Enzyme N6-(dihydrolipoyl)lysine + 2-Methylpropanoyl-CoA and [Dihydrolipoyllysine-residue (2-methylpropanoyl)transferase] S-(2-methylpropanoyl)dihydrolipoyllysine. 2-Methylpropanoyl-CoA + Enzyme N6-(dihydrolipoyl)lysine <=> CoA + [Dihydrolipoyllysine-residue (2-methylpropanoyl)transferase] S-(2-methylpropanoyl)dihydrolipoyllysine (R02662, EC 2.3.1.168). Catalysed by 2-oxoisovalerate dehydrogenase E2 component (dihydrolipoyl transacylase): TMO_b0192.
  Links Enzyme N6-(dihydrolipoyl)lysine + (S)-2-Methylbutanoyl-CoA and [Dihydrolipoyllysine-residue (2-methylpropanoyl)transferase] S-(2-methylbutanoyl)dihydrolipoyllysine. (S)-2-Methylbutanoyl-CoA + Enzyme N6-(dihydrolipoyl)lysine <=> CoA + [Dihydrolipoyllysine-residue (2-methylpropanoyl)transferase] S-(2-methylbutanoyl)dihydrolipoyllysine (R03174, EC 2.3.1.168). Catalysed by 2-oxoisovalerate dehydrogenase E2 component (dihydrolipoyl transacylase): TMO_b0192.
  Links Enzyme N6-(dihydrolipoyl)lysine + 3-Methylbutanoyl-CoA and [Dihydrolipoyllysine-residue (2-methylpropanoyl)transferase] S-(3-methylbutanoyl)dihydrolipoyllysine. 3-Methylbutanoyl-CoA + Enzyme N6-(dihydrolipoyl)lysine <=> CoA + [Dihydrolipoyllysine-residue (2-methylpropanoyl)transferase] S-(3-methylbutanoyl)dihydrolipoyllysine (R04097, EC 2.3.1.168). Catalysed by 2-oxoisovalerate dehydrogenase E2 component (dihydrolipoyl transacylase): TMO_b0192.
  2-Oxoglutarate + Thiamin diphosphate => 3-Carboxy-1-hydroxypropyl-ThPP. 2-Oxoglutarate + Thiamin diphosphate <=> 3-Carboxy-1-hydroxypropyl-ThPP + CO2 (R00621, EC 1.2.4.2). Catalysed by 2-oxoglutarate dehydrogenase E1 component: sucA (TMO_3006).
  3-Carboxy-1-hydroxypropyl-ThPP + Enzyme N6-(lipoyl)lysine <=> [Dihydrolipoyllysine-residue succinyltransferase] S-succinyldihydrolipoyllysine + Thiamin diphosphate (R03316, EC 1.2.4.2). Catalysed by 2-oxoglutarate dehydrogenase E1 component: sucA.
  Links Thiamin diphosphate + 3-Methyl-2-oxobutanoic acid and 2-Methyl-1-hydroxypropyl-ThPP. 3-Methyl-2-oxobutanoic acid + Thiamin diphosphate <=> 2-Methyl-1-hydroxypropyl-ThPP + CO2 (R07599, EC 1.2.4.4). Catalysed by 2-oxoisovalerate dehydrogenase E1 component subunit alpha: TMO_b0190; 2-oxoisovalerate dehydrogenase E1 component subunit beta: TMO_b0191.
  Links 2-Methyl-1-hydroxypropyl-ThPP + Enzyme N6-(lipoyl)lysine and Thiamin diphosphate + [Dihydrolipoyllysine-residue (2-methylpropanoyl)transferase] S-(2-methylpropanoyl)dihydrolipoyllysine. 2-Methyl-1-hydroxypropyl-ThPP + Enzyme N6-(lipoyl)lysine <=> [Dihydrolipoyllysine-residue (2-methylpropanoyl)transferase] S-(2-methylpropanoyl)dihydrolipoyllysine + Thiamin diphosphate (R07600, EC 1.2.4.4). Catalysed by 2-oxoisovalerate dehydrogenase E1 component subunit alpha: TMO_b0190; 2-oxoisovalerate dehydrogenase E1 component subunit beta: TMO_b0191.
  Links Thiamin diphosphate + 4-Methyl-2-oxopentanoate and 3-Methyl-1-hydroxybutyl-ThPP. 4-Methyl-2-oxopentanoate + Thiamin diphosphate <=> 3-Methyl-1-hydroxybutyl-ThPP + CO2 (R07601, EC 1.2.4.4). Catalysed by 2-oxoisovalerate dehydrogenase E1 component subunit alpha: TMO_b0190; 2-oxoisovalerate dehydrogenase E1 component subunit beta: TMO_b0191.
  Links 3-Methyl-1-hydroxybutyl-ThPP + Enzyme N6-(lipoyl)lysine and Thiamin diphosphate + [Dihydrolipoyllysine-residue (2-methylpropanoyl)transferase] S-(3-methylbutanoyl)dihydrolipoyllysine. 3-Methyl-1-hydroxybutyl-ThPP + Enzyme N6-(lipoyl)lysine <=> [Dihydrolipoyllysine-residue (2-methylpropanoyl)transferase] S-(3-methylbutanoyl)dihydrolipoyllysine + Thiamin diphosphate (R07602, EC 1.2.4.4). Catalysed by 2-oxoisovalerate dehydrogenase E1 component subunit alpha: TMO_b0190; 2-oxoisovalerate dehydrogenase E1 component subunit beta: TMO_b0191.
  Links Thiamin diphosphate + (S)-3-Methyl-2-oxopentanoic acid and 2-Methyl-1-hydroxybutyl-ThPP. (S)-3-Methyl-2-oxopentanoic acid + Thiamin diphosphate <=> 2-Methyl-1-hydroxybutyl-ThPP + CO2 (R07603, EC 1.2.4.4). Catalysed by 2-oxoisovalerate dehydrogenase E1 component subunit alpha: TMO_b0190; 2-oxoisovalerate dehydrogenase E1 component subunit beta: TMO_b0191.
  Links 2-Methyl-1-hydroxybutyl-ThPP + Enzyme N6-(lipoyl)lysine and Thiamin diphosphate + [Dihydrolipoyllysine-residue (2-methylpropanoyl)transferase] S-(2-methylbutanoyl)dihydrolipoyllysine. 2-Methyl-1-hydroxybutyl-ThPP + Enzyme N6-(lipoyl)lysine <=> [Dihydrolipoyllysine-residue (2-methylpropanoyl)transferase] S-(2-methylbutanoyl)dihydrolipoyllysine + Thiamin diphosphate (R07604, EC 1.2.4.4). Catalysed by 2-oxoisovalerate dehydrogenase E1 component subunit alpha: TMO_b0190; 2-oxoisovalerate dehydrogenase E1 component subunit beta: TMO_b0191.
  [Dihydrolipoyllysine-residue succinyltransferase] S-glutaryldihydrolipoyllysine => Enzyme N6-(dihydrolipoyl)lysine + Glutaryl-CoA. Glutaryl-CoA + Enzyme N6-(dihydrolipoyl)lysine <=> CoA + [Dihydrolipoyllysine-residue succinyltransferase] S-glutaryldihydrolipoyllysine (R02571, EC 2.3.1.61). Catalysed by 2-oxoglutarate dehydrogenase E2 component (dihydrolipoamide succinyltransferase): sucB (TMO_3005).
  [Dihydrolipoyllysine-residue succinyltransferase] S-succinyldihydrolipoyllysine => Succinyl-CoA + Enzyme N6-(dihydrolipoyl)lysine. Succinyl-CoA + Enzyme N6-(dihydrolipoyl)lysine <=> CoA + [Dihydrolipoyllysine-residue succinyltransferase] S-succinyldihydrolipoyllysine (R02570, EC 2.3.1.61). Catalysed by 2-oxoglutarate dehydrogenase E2 component (dihydrolipoamide succinyltransferase): sucB.

Modules complete in this genome
  Glycine cleavage system (M00621)
  Pyruvate oxidation, pyruvate => acetyl-CoA (M00307)
  Lipoic acid biosynthesis, plants and bacteria, octanoyl-ACP => dihydrolipoyl-E2/H (M00881)
